NPFFR1: predicted functional interactions
Reactome functional interaction network. Organism: Homo sapiens.

- NPFFR1 has a predicted functional interaction (classifier score) with QRFPR (0.94).